Organism: Kaistia hirudinis. Proteins placed by automatic annotation (unreviewed entries).

Sub-pathway: (S)-malate from isocitrate
Step 2 of 2: malate synthase (EC 2.3.3.9). Genes: GGR25_001495 (A0A840APY2)
  glyoxylate + acetyl-CoA + H2O = (S)-malate + CoA + H(+) [RHEA:18181]

Pathway: glyoxylate cycle (carbohydrate metabolism) in Kaistia hirudinis.
